Alpha-ribazole biosynthesis in Rhizoclosmatium globosum

Class: Nucleoside biosynthesis. Proteins placed by automatic annotation (unreviewed entries).

Sub-pathway: alpha-ribazole from 5,6-dimethylbenzimidazole
Step 1 of 2: nicotinate-nucleotide--dimethylbenzimidazole phosphoribosyltransferase (EC 2.4.2.21). Genes: BCR33DRAFT_731388 (A0A1Y1ZZD6), BCR33DRAFT_764481 (A0A1Y2CK75)
  5,6-dimethylbenzimidazole + nicotinate beta-D-ribonucleotide = alpha-ribazole 5'-phosphate + nicotinate + H(+) [RHEA:11196]
